Porphyrin metabolism - Luteibacter pinisoli
KEGG pathway lpy00860
Organism: Luteibacter pinisoli (Prokaryotes > Bacteria > other Gammaproteobacteria > Luteibacter)
Derived from the reference map by orthology, which does not show that the pathway is active here.
Class: Metabolism > Metabolism of cofactors and vitamins

[Heme biosynthesis, plants and bacteria, glutamate => heme (module M00121, complete in this genome)]
1. L-Glutamate => L-Glutamyl-tRNA(Glu). tRNA(Glu) + L-Glutamate + ATP <=> L-Glutamyl-tRNA(Glu) + Diphosphate + AMP (R05578, EC 6.1.1.17). Catalysed by glutamyl-tRNA synthetase: gltX (FIV34_07870).
2. L-Glutamyl-tRNA(Glu) => (S)-4-Amino-5-oxopentanoate. L-Glutamyl-tRNA(Glu) + NADPH + H+ <=> (S)-4-Amino-5-oxopentanoate + tRNA(Glu) + NADP+ (R04109, EC 1.2.1.70). Catalysed by glutamyl-tRNA reductase: FIV34_04885.
3. (S)-4-Amino-5-oxopentanoate => 5-Aminolevulinate. 5-Aminolevulinate <=> (S)-4-Amino-5-oxopentanoate (R02272, EC 5.4.3.8). Catalysed by glutamate-1-semialdehyde 2,1-aminomutase: hemL (FIV34_18075).
4. 5-Aminolevulinate => Porphobilinogen. 2 5-Aminolevulinate <=> Porphobilinogen + 2 H2O (R00036, EC 4.2.1.24). Catalysed by porphobilinogen synthase: hemB (FIV34_01960).
5. Porphobilinogen => Hydroxymethylbilane. 4 Porphobilinogen + H2O <=> Hydroxymethylbilane + 4 Ammonia (R00084, EC 2.5.1.61). Catalysed by hydroxymethylbilane synthase: hemC (FIV34_20510).
6. Hydroxymethylbilane => Uroporphyrinogen III. Hydroxymethylbilane <=> Uroporphyrinogen III + H2O (R03165, EC 4.2.1.75). Catalysed by uroporphyrinogen-III synthase: FIV34_02635.
7. Uroporphyrinogen III => Coproporphyrinogen III. Uroporphyrinogen III <=> Coproporphyrinogen III + 4 CO2 (R03197, EC 4.1.1.37). Catalysed by uroporphyrinogen decarboxylase: FIV34_05875.
8. Coproporphyrinogen III => Protoporphyrinogen IX. Coproporphyrinogen III + Oxygen <=> Protoporphyrinogen IX + 2 CO2 + 2 H2O (R03220, EC 1.3.3.3). Catalysed by coproporphyrinogen III oxidase: hemF (FIV34_01600).
9. Protoporphyrinogen IX => Protoporphyrin. Protoporphyrinogen IX + 3 Acceptor <=> Protoporphyrin + 3 Reduced acceptor (R12605, EC 1.3.99.-). Catalysed by protoporphyrinogen IX oxidase: FIV34_06365.
10. Protoporphyrin => Heme. Protoporphyrin + Fe2+ <=> Heme + 2 H+ (R00310, EC 4.98.1.1). Catalysed by protoporphyrin/coproporphyrin ferrochelatase: FIV34_18700.

[Cobalamin biosynthesis, cobyrinate a,c-diamide => cobalamin (module M00122, complete in this genome)]
1. Cob(II)yrinate a,c diamide => Adenosyl cobyrinate a,c diamide. 2 ATP + 2 Cob(II)yrinate a,c diamide + [Reduced NADPH---hemoprotein reductase] <=> 2 Triphosphate + 2 Adenosyl cobyrinate a,c diamide + [Oxidized NADPH---hemoprotein reductase] (R12184, EC 2.5.1.17). Catalysed by cob(I)alamin adenosyltransferase: FIV34_17305; cob(I)alamin adenosyltransferase: cobO (FIV34_19095).
2. Adenosyl cobyrinate a,c diamide => Adenosyl cobyrinate hexaamide. Adenosyl cobyrinate a,c diamide + 4 L-Glutamine + 4 ATP + 4 H2O <=> Adenosyl cobyrinate hexaamide + 4 L-Glutamate + 4 Orthophosphate + 4 ADP (R05225, EC 6.3.5.10). Catalysed by adenosylcobyric acid synthase: FIV34_19075.
3. Adenosyl cobyrinate hexaamide => Adenosyl cobinamide. ATP + Adenosyl cobyrinate hexaamide + (R)-1-Aminopropan-2-ol <=> ADP + Orthophosphate + Adenosyl cobinamide (R07302, EC 6.3.1.10). Catalysed by cobalamin biosynthesis protein CobC: FIV34_19080; adenosylcobinamide-phosphate synthase: FIV34_19085.
4. Adenosyl cobinamide => Adenosyl cobinamide phosphate. Adenosyl cobinamide + ATP <=> Adenosyl cobinamide phosphate + ADP (R05221, EC 2.7.1.156). Catalysed by adenosylcobinamide kinase / adenosylcobinamide-phosphate guanylyltransferase: cobU (FIV34_19070). Alternatively: Adenosyl cobinamide + GTP <=> Adenosyl cobinamide phosphate + GDP (R06558, EC 2.7.1.156). Catalysed by adenosylcobinamide kinase / adenosylcobinamide-phosphate guanylyltransferase: cobU.
  Alternative to steps 3-4: Adenosyl cobyrinate hexaamide => Adenosyl cobinamide phosphate. Adenosyl cobyrinate hexaamide + D-1-Aminopropan-2-ol O-phosphate + ATP <=> Adenosyl cobinamide phosphate + ADP + Orthophosphate (R06529, EC 6.3.1.10). Catalysed by cobalamin biosynthesis protein CobC: FIV34_19080; adenosylcobinamide-phosphate synthase: FIV34_19085.
5. Adenosyl cobinamide phosphate => Adenosine-GDP-cobinamide. Adenosyl cobinamide phosphate + GTP <=> Adenosine-GDP-cobinamide + Diphosphate (R05222, EC 2.7.7.62). Catalysed by adenosylcobinamide kinase / adenosylcobinamide-phosphate guanylyltransferase: cobU.
6. New starting compound: Dimethylbenzimidazole => N1-(5-Phospho-alpha-D-ribosyl)-5,6-dimethylbenzimidazole. Nicotinate D-ribonucleotide + Dimethylbenzimidazole <=> Nicotinate + N1-(5-Phospho-alpha-D-ribosyl)-5,6-dimethylbenzimidazole + H+ (R04148, EC 2.4.2.21). Catalysed by nicotinate-nucleotide--dimethylbenzimidazole phosphoribosyltransferase: cobT (FIV34_19065).
7. N1-(5-Phospho-alpha-D-ribosyl)-5,6-dimethylbenzimidazole => alpha-Ribazole. N1-(5-Phospho-alpha-D-ribosyl)-5,6-dimethylbenzimidazole + H2O <=> alpha-Ribazole + Orthophosphate (R04594, EC 3.1.3.73). Catalysed by alpha-ribazole phosphatase: FIV34_19060.
8. Adenosine-GDP-cobinamide + alpha-Ribazole => Cobamide coenzyme. Cobamide coenzyme + GMP <=> Adenosine-GDP-cobinamide + alpha-Ribazole (R05223, EC 2.7.8.26). Catalysed by adenosylcobinamide-GDP ribazoletransferase: FIV34_19055.

[Further reactions]
  Uroporphyrinogen III => Precorrin 2. 2 S-Adenosyl-L-methionine + Uroporphyrinogen III <=> 2 S-Adenosyl-L-homocysteine + Precorrin 2 (R03194, EC 2.1.1.107). Catalysed by uroporphyrin-III C-methyltransferase: FIV34_02640.
  Cobyrinate => Cob(II)yrinate a,c diamide. Cobyrinate + 2 L-Glutamine + 2 ATP + 2 H2O <=> Cob(II)yrinate a,c diamide + 2 L-Glutamate + 2 ADP + 2 Orthophosphate (R05815, EC 6.3.5.11). Catalysed by cobyrinic acid a,c-diamide synthase: FIV34_19090.
  Hydrogenobyrinate => Hydrogenobyrinate a,c diamide. Hydrogenobyrinate + 2 L-Glutamine + 2 ATP + 2 H2O <=> Hydrogenobyrinate a,c diamide + 2 Orthophosphate + 2 L-Glutamate + 2 ADP (R05224, EC 6.3.5.9). Catalysed by cobyrinic acid a,c-diamide synthase: FIV34_19090.
  Coproporphyrin III => Fe-coproporphyrin III. Fe-coproporphyrin III + 2 H+ <=> Coproporphyrin III + Fe2+ (R11329, EC 4.99.1.9). Catalysed by protoporphyrin/coproporphyrin ferrochelatase: FIV34_18700.
  Cob(I)yrinate a,c diamide => Adenosyl cobyrinate a,c diamide. Cob(I)yrinate a,c diamide + ATP <=> Adenosyl cobyrinate a,c diamide + Triphosphate (R05220, EC 2.5.1.17). Catalysed by cob(I)alamin adenosyltransferase: FIV34_17305; cob(I)alamin adenosyltransferase: cobO.
  Uroporphyrinogen I => Coproporphyrinogen I. Uroporphyrinogen I <=> Coproporphyrinogen I + 4 CO2 (R04972, EC 4.1.1.37). Catalysed by uroporphyrinogen decarboxylase: FIV34_05875.
  Fe2+ => Fe3+. Oxygen + 4 Fe2+ + 4 H+ <=> 4 Fe3+ + 2 H2O (R00078, EC 1.16.3.1). Catalysed by bacterioferritin: FIV34_18160, bfr (FIV34_01465).
  Heme => Heme O. Heme + H2O + trans,trans-Farnesyl diphosphate <=> Heme O + Diphosphate (R07411, EC 2.5.1.141). Catalysed by heme o synthase: FIV34_18710.
  Heme O => Heme A. Heme O + H2O + 2 Acceptor <=> Heme A + 2 Reduced acceptor (R07412, EC 1.17.99.9). Catalysed by heme a synthase: FIV34_18715.
  Cob(I)alamin => Cobamide coenzyme. ATP + Cob(I)alamin <=> Triphosphate + Cobamide coenzyme (R01492, EC 2.5.1.17). Catalysed by cob(I)alamin adenosyltransferase: FIV34_17305; cob(I)alamin adenosyltransferase: cobO.
  Cobinamide => Adenosyl cobinamide. ATP + Cobinamide <=> Triphosphate + Adenosyl cobinamide (R07268, EC 2.5.1.17). Catalysed by cob(I)alamin adenosyltransferase: FIV34_17305; cob(I)alamin adenosyltransferase: cobO.

[Modules complete in this genome]
  Heme biosynthesis, plants and bacteria, glutamate => heme (M00121)
  Cobalamin biosynthesis, cobyrinate a,c-diamide => cobalamin (M00122)
